Riboflavin metabolism in Andreesenia angusta DSM 1989
Subsystem of EMBL GEMs Andreesenia angusta DSM 1989, a genome-scale metabolic model of Andreesenia angusta DSM 1989. It holds 3 reactions and 3 genes.
The model file names no subsystems; reactions are grouped by the subsystem or pathway that their identifiers have in BiGG, VMH, KEGG or MetaCyc, so a group may be only a fragment of its pathway.

- FMN + H2O → Phosphate + Riboflavin in the cytosol. ACP1 FMN (EC 3.1.3.2), encoded by WP_071061834.1.
- GTP + 3 H2O → Formate + 2 H+ + Diphosphate + 2 5 Diamino 6 hydroxy 4 5 phosphoribosylamino pyrimidine in the cytosol. GTP cyclohydrolase II, encoded by WP_071062932.1.
- H+ + H2O + 2 5 Diamino 6 hydroxy 4 5 phosphoribosylamino pyrimidine → 5-Amino-6-(5'-phosphoribosylamino)uracil + Ammonium in the cytosol. Diaminohydroxyphosphoribosylaminopyrimidine deaminase, encoded by WP_071062936.1.